Organism: Chromobacterium violaceum. Proteins placed by automatic annotation (unreviewed entries).

Sub-pathway: xanthine from guanine
Step 1 of 1: guanine deaminase (EC 3.5.4.3). Genes: CBW21_01430 (A0A202BGT8)
  guanine + H2O + H(+) = xanthine + NH4(+) [RHEA:14665]

Pathway: guanine degradation (purine metabolism) in Chromobacterium violaceum.
